Organism: Alterirhizorhabdus solaris. Proteins placed by automatic annotation (unreviewed entries).

Sub-pathway: L-leucine from 3-methyl-2-oxobutanoate
Step 1 of 4: 2-isopropylmalate synthase (EC 2.3.3.13). Genes: leuA (FOY91_00695, A0A558RDB0)
  3-methyl-2-oxobutanoate + acetyl-CoA + H2O = (2S)-2-isopropylmalate + CoA + H(+) [RHEA:21524]
Step 2 of 4: 3-isopropylmalate dehydratase (EC 4.2.1.33). Genes: leuC (FOY91_14710, A0A558QYX8), leuD (FOY91_14705, A0A558QZ23), leuC (FOY91_04005, A0A558RAY0), leuD (FOY91_04010, A0A558RB01), leuD (FOY91_03970, A0A558RB08)
  (2R,3S)-3-isopropylmalate = (2S)-2-isopropylmalate [RHEA:32287]
Step 3 of 4: 3-isopropylmalate dehydrogenase (EC 1.1.1.85). Genes: leuB (FOY91_07125, A0A558R7X0)
  (2R,3S)-3-isopropylmalate + NAD(+) = 4-methyl-2-oxopentanoate + CO2 + NADH [RHEA:32271]
Step 4 of 4: branched-chain-amino-acid transaminase (EC 2.6.1.42). Genes: FOY91_05115 (A0A558R9Q7)
  L-isoleucine + 2-oxoglutarate = (S)-3-methyl-2-oxopentanoate + L-glutamate [RHEA:24801]
  L-valine + 2-oxoglutarate = 3-methyl-2-oxobutanoate + L-glutamate [RHEA:24813]
  L-leucine + 2-oxoglutarate = 4-methyl-2-oxopentanoate + L-glutamate [RHEA:18321]

Pathway: L-leucine biosynthesis (amino-acid biosynthesis) in Alterirhizorhabdus solaris.
